# Protein biosynthesis > ribosome biogenesis > small ribosomal subunit (SSU) > SSU proteome > component RPS24

Organism: Zoysia japonica ssp. nagirizaki
Source: MapMan bin assignment (PLAZA 5.0)

Genes assigned to this bin (5):
Zjn_sc00008.1.g07340.1.am.mkhc Zjn_sc00011.1.g02030.1.sm.mkhc Zjn_sc00029.1.g04520.1.sm.mkhc Zjn_sc00045.1.g00170.1.am.mkhc Zjn_sc00069.1.g03500.1.am.mkhc

Identifier: 17.1.3.1.25
Parent bin: Protein biosynthesis > ribosome biogenesis > small ribosomal subunit (SSU) > SSU proteome
